Organism: Paludisphaera borealis. Proteins placed by automatic annotation (unreviewed entries).

Sub-pathway: UMP from uracil
Step 1 of 1: uracil phosphoribosyltransferase (EC 2.4.2.9). Genes: upp (BSF38_04452, A0A1U7CVG7)
  UMP + diphosphate = 5-phospho-alpha-D-ribose 1-diphosphate + uracil [RHEA:13017]

Pathway: UMP biosynthesis via salvage pathway (pyrimidine metabolism) in Paludisphaera borealis.
